A KEGG organism pathway
Organism: Chlamydia trachomatis A2497 (Prokaryotes > Bacteria > Chlamydiota > Chlamydia)
The steps and any description are KEGG's general ones. This genome's genes are matched to them by orthology.

Genes:
  rpoB (CTR_3101): DNA-directed RNA polymerase beta chain [K03043; EC 2.7.7.6]
  rpoC (CTR_3091): DNA-directed RNA polymerase beta-prime chain [K03046; EC 2.7.7.6]
  rpoA (CTR_5101): DNA-directed RNA polymerase alpha chain [K03040; EC 2.7.7.6]

The pathway described above: RNA polymerase - Chlamydia trachomatis A2497
KEGG pathway cty03020
Class: Genetic Information Processing > Transcription
